Pathway: Porphyrin metabolism - Aeromonas sp. 2692-1
KEGG pathway aej00860
Organism: Aeromonas sp. 2692-1 (Prokaryotes > Bacteria > other Gammaproteobacteria > Aeromonas)
The steps and any description are KEGG's general ones. This genome's genes are matched to them by orthology.
Class: Metabolism > Metabolism of cofactors and vitamins

## Heme biosynthesis, plants and bacteria, glutamate => heme (module M00121, complete in this genome)
1. L-Glutamate => L-Glutamyl-tRNA(Glu). tRNA(Glu) + L-Glutamate + ATP <=> L-Glutamyl-tRNA(Glu) + Diphosphate + AMP (R05578, EC 6.1.1.17). Catalysed by glutamyl-tRNA synthetase: gltX (E5E97_23195).
2. L-Glutamyl-tRNA(Glu) => (S)-4-Amino-5-oxopentanoate. L-Glutamyl-tRNA(Glu) + NADPH + H+ <=> (S)-4-Amino-5-oxopentanoate + tRNA(Glu) + NADP+ (R04109, EC 1.2.1.70). Catalysed by glutamyl-tRNA reductase: hemA (E5E97_21390).
3. (S)-4-Amino-5-oxopentanoate => 5-Aminolevulinate. 5-Aminolevulinate <=> (S)-4-Amino-5-oxopentanoate (R02272, EC 5.4.3.8). Catalysed by glutamate-1-semialdehyde 2,1-aminomutase: hemL (E5E97_00015).
4. 5-Aminolevulinate => Porphobilinogen. 2 5-Aminolevulinate <=> Porphobilinogen + 2 H2O (R00036, EC 4.2.1.24). Catalysed by porphobilinogen synthase: hemB (E5E97_04615).
5. Porphobilinogen => Hydroxymethylbilane. 4 Porphobilinogen + H2O <=> Hydroxymethylbilane + 4 Ammonia (R00084, EC 2.5.1.61). Catalysed by hydroxymethylbilane synthase: hemC (E5E97_06615).
6. Hydroxymethylbilane => Uroporphyrinogen III. Hydroxymethylbilane <=> Uroporphyrinogen III + H2O (R03165, EC 4.2.1.75). Catalysed by uroporphyrinogen-III synthase: E5E97_06610.
7. Uroporphyrinogen III => Coproporphyrinogen III. Uroporphyrinogen III <=> Coproporphyrinogen III + 4 CO2 (R03197, EC 4.1.1.37). Catalysed by uroporphyrinogen decarboxylase: hemE (E5E97_08460).
8. Coproporphyrinogen III => Protoporphyrinogen IX. Coproporphyrinogen III + Oxygen <=> Protoporphyrinogen IX + 2 CO2 + 2 H2O (R03220, EC 1.3.3.3). Catalysed by coproporphyrinogen III oxidase: hemF (E5E97_05540). Alternatively: Coproporphyrinogen III + 2 S-Adenosyl-L-methionine <=> Protoporphyrinogen IX + 2 CO2 + 2 L-Methionine + 2 5'-Deoxyadenosine (R06895, EC 1.3.98.3). Catalysed by oxygen-independent coproporphyrinogen III oxidase: hemN (E5E97_05580).
9. Protoporphyrinogen IX => Protoporphyrin. Protoporphyrinogen IX + 3 Quinone <=> Protoporphyrin + 3 Hydroquinone (R09489, EC 1.3.5.3). Catalysed by menaquinone-dependent protoporphyrinogen oxidase: hemG (E5E97_04910).
10. Protoporphyrin => Heme. Protoporphyrin + Fe2+ <=> Heme + 2 H+ (R00310, EC 4.98.1.1). Catalysed by protoporphyrin/coproporphyrin ferrochelatase: E5E97_17710.

## Siroheme biosynthesis, glutamyl-tRNA => siroheme (module M00846, complete in this genome)
1. L-Glutamyl-tRNA(Glu) => (S)-4-Amino-5-oxopentanoate. Reaction R04109 (hemA), as in step 2 of module M00121.
2. (S)-4-Amino-5-oxopentanoate => 5-Aminolevulinate. Reaction R02272 (hemL), as in step 3 of module M00121.
3. 5-Aminolevulinate => Porphobilinogen. Reaction R00036 (hemB), as in step 4 of module M00121.
4. Porphobilinogen => Hydroxymethylbilane. Reaction R00084 (hemC), as in step 5 of module M00121.
5. Hydroxymethylbilane => Uroporphyrinogen III. Reaction R03165 (E5E97_06610), as in step 6 of module M00121.
6. Uroporphyrinogen III => Precorrin 2. 2 S-Adenosyl-L-methionine + Uroporphyrinogen III <=> 2 S-Adenosyl-L-homocysteine + Precorrin 2 (R03194, EC 2.1.1.107). Catalysed by uroporphyrin-III C-methyltransferase / precorrin-2 dehydrogenase / sirohydrochlorin ferrochelatase: cobA (E5E97_00260), cobA (E5E97_03375); uroporphyrin-III C-methyltransferase: cobA (E5E97_23020); uroporphyrin-III C-methyltransferase: E5E97_06605.
7. Precorrin 2 => Sirohydrochlorin. Precorrin 2 + NAD+ <=> Sirohydrochlorin + NADH + H+ (R03947, EC 1.3.1.76). Catalysed by uroporphyrin-III C-methyltransferase / precorrin-2 dehydrogenase / sirohydrochlorin ferrochelatase: cobA.
8. Sirohydrochlorin => Siroheme. Siroheme + 2 H+ <=> Fe2+ + Sirohydrochlorin (R02864, EC 4.99.1.4). Catalysed by uroporphyrin-III C-methyltransferase / precorrin-2 dehydrogenase / sirohydrochlorin ferrochelatase: cobA.

## Further reactions
  Cob(II)yrinate a,c diamide => Adenosyl cobyrinate a,c diamide. 2 ATP + 2 Cob(II)yrinate a,c diamide + [Reduced NADPH---hemoprotein reductase] <=> 2 Triphosphate + 2 Adenosyl cobyrinate a,c diamide + [Oxidized NADPH---hemoprotein reductase] (R12184, EC 2.5.1.17). Catalysed by cob(I)alamin adenosyltransferase: E5E97_03660, E5E97_14325.
  Adenosyl cobyrinate hexaamide => Adenosyl cobinamide. ATP + Adenosyl cobyrinate hexaamide + (R)-1-Aminopropan-2-ol <=> ADP + Orthophosphate + Adenosyl cobinamide (R07302, EC 6.3.1.10). Catalysed by adenosylcobinamide-phosphate synthase: E5E97_13740.
  Adenosyl cobyrinate hexaamide => Adenosyl cobinamide phosphate. Adenosyl cobyrinate hexaamide + D-1-Aminopropan-2-ol O-phosphate + ATP <=> Adenosyl cobinamide phosphate + ADP + Orthophosphate (R06529, EC 6.3.1.10). Catalysed by adenosylcobinamide-phosphate synthase: E5E97_13740.
  Coproporphyrin III => Fe-coproporphyrin III. Fe-coproporphyrin III + 2 H+ <=> Coproporphyrin III + Fe2+ (R11329, EC 4.99.1.9). Catalysed by protoporphyrin/coproporphyrin ferrochelatase: E5E97_17710.
  Cob(I)yrinate a,c diamide => Adenosyl cobyrinate a,c diamide. Cob(I)yrinate a,c diamide + ATP <=> Adenosyl cobyrinate a,c diamide + Triphosphate (R05220, EC 2.5.1.17). Catalysed by cob(I)alamin adenosyltransferase: E5E97_03660, E5E97_14325.
  Uroporphyrinogen I => Coproporphyrinogen I. Uroporphyrinogen I <=> Coproporphyrinogen I + 4 CO2 (R04972, EC 4.1.1.37). Catalysed by uroporphyrinogen decarboxylase: hemE.
  Fe2+ => Fe3+. Oxygen + 4 Fe2+ + 4 H+ <=> 4 Fe3+ + 2 H2O (R00078, EC 1.16.3.1). Catalysed by bacterioferritin: bfr (E5E97_01900).
  Heme => Heme O. Heme + H2O + trans,trans-Farnesyl diphosphate <=> Heme O + Diphosphate (R07411, EC 2.5.1.141). Catalysed by heme o synthase: cyoE (E5E97_20280).
  Heme => Biliverdin-IX-delta + Fe2+. Heme + 3 Reduced acceptor + 3 Oxygen <=> Biliverdin-IX-delta + CO + Fe2+ + 3 Acceptor + 3 H2O (R11816, EC 1.14.99.58). Catalysed by heme oxygenase (biliverdin-IX-beta and delta-forming): hutZ (E5E97_09415).
  Heme => Biliverdin-IX-beta + Fe2+. Heme + 3 Reduced acceptor + 3 Oxygen <=> Biliverdin-IX-beta + CO + Fe2+ + 3 Acceptor + 3 H2O (R11817, EC 1.14.99.58). Catalysed by heme oxygenase (biliverdin-IX-beta and delta-forming): hutZ.
  Cob(I)alamin => Cobamide coenzyme. ATP + Cob(I)alamin <=> Triphosphate + Cobamide coenzyme (R01492, EC 2.5.1.17). Catalysed by cob(I)alamin adenosyltransferase: E5E97_03660, E5E97_14325.
  Cobinamide => Adenosyl cobinamide. ATP + Cobinamide <=> Triphosphate + Adenosyl cobinamide (R07268, EC 2.5.1.17). Catalysed by cob(I)alamin adenosyltransferase: E5E97_03660, E5E97_14325.

## Modules complete in this genome
  Heme biosynthesis, plants and bacteria, glutamate => heme (M00121)
  Siroheme biosynthesis, glutamyl-tRNA => siroheme (M00846)
